Pathway: Novobiocin biosynthesis - Paracoccus denitrificans
KEGG pathway pde00401
Organism: Paracoccus denitrificans (Prokaryotes > Bacteria > Alphaproteobacteria > Paracoccus)
The steps and any description are KEGG's general ones. This genome's genes are matched to them by orthology.
Class: Metabolism > Biosynthesis of other secondary metabolites

Reactions:
L-Tyrosine <=> 3-(4-Hydroxyphenyl)pyruvate. L-Tyrosine + 2-Oxoglutarate <=> 3-(4-Hydroxyphenyl)pyruvate + L-Glutamate (R00734, EC 2.6.1.1, 2.6.1.9). Catalysed by aspartate aminotransferase: Pden_0938, Pden_3420; aspartate aminotransferase: Pden_0630; histidinol-phosphate aminotransferase: Pden_0652, Pden_1409.
Prephenate => 3-(4-Hydroxyphenyl)pyruvate. Prephenate + NAD+ <=> 3-(4-Hydroxyphenyl)pyruvate + CO2 + NADH + H+ (R01728, EC 1.3.1.12). Catalysed by cyclohexadieny/prephenate dehydrogenase: Pden_1408.
